One subsystem of AGORA2 Bifidobacterium ruminantium DSM 6489, a genome-scale metabolic model of Bifidobacterium ruminantium DSM 6489, version 2.01: 18 reactions and 2 genes.

1. Hydrolysis of L-alanyl-L-aspartate, EC 3.4.11.23
   L-alanyl-L-aspartate + Water <=> L-alanine + L-aspartate  (cytosol)
   Genes: g.239970.CDS.1587 or g.239970.CDS.181

2. Hydrolysis of L-alanyl-L-glutamine, EC 3.4.11.23
   L-alanyl-L-glutamine + Water <=> L-alanine + L-glutamine  (cytosol)
   Genes: g.239970.CDS.1587 or g.239970.CDS.181

3. Hydrolysis of L-alanyl-L-glutamate, EC 3.4.11.23
   L-alanyl-L-glutamate + Water <=> L-alanine + L-glutamate  (cytosol)
   Genes: g.239970.CDS.1587 or g.239970.CDS.181

4. Hydrolysis of L-alanylglycine, EC 3.4.11.23
   L-alanylglycine + Water <=> L-alanine + Glycine  (cytosol)
   Genes: g.239970.CDS.1587 or g.239970.CDS.181

5. Hydrolysis of L-alanyl-L-histidine, EC 3.4.11.23
   L-alanyl-L-histidine + Water <=> L-alanine + L-histidine  (cytosol)
   Genes: g.239970.CDS.1587 or g.239970.CDS.181

6. Hydrolysis of L-alanyl-L-leucine, EC 3.4.11.23
   L-alanyl-L-leucine + Water <=> L-alanine + L-leucine  (cytosol)
   Genes: g.239970.CDS.1587 or g.239970.CDS.181

7. Hydrolysis of L-alanyl-L-threonine, EC 3.4.11.23
   L-alanyl-L-threonine + Water <=> L-alanine + L-threonine  (cytosol)
   Genes: g.239970.CDS.1587 or g.239970.CDS.181

8. Hydrolysis of L-methionyl-L-alanine, EC 3.4.11.23
   Water + L-methionyl-L-alanine <=> L-alanine + L-methionine  (cytosol)
   Genes: g.239970.CDS.1587 or g.239970.CDS.181

9. Hydrolysis of Glycyl-L-methionine, EC 3.4.11.23
   Glycyl-L-methionine + Water <=> Glycine + L-methionine  (cytosol)
   Genes: g.239970.CDS.1587 or g.239970.CDS.181

10. Hydrolysis of Glycyl-L-asparagine, EC 3.4.11.23
   Glycyl-L-asparagine + Water <=> L-asparagine + Glycine  (cytosol)
   Genes: g.239970.CDS.1587 or g.239970.CDS.181

11. Hydrolysis of Glycyl-L-aspartate, EC 3.4.11.23
   Glycyl-L-aspartate + Water <=> L-aspartate + Glycine  (cytosol)
   Genes: g.239970.CDS.1587 or g.239970.CDS.181

12. Hydrolysis of Glycyl-L-glutamine, EC 3.4.11.23
   Glycyl-L-glutamine + Water <=> L-glutamine + Glycine  (cytosol)
   Genes: g.239970.CDS.1587 or g.239970.CDS.181

13. Hydrolysis of Glycyl-L-glutamate, EC 3.4.11.23
   Glycyl-L-glutamate + Water <=> L-glutamate + Glycine  (cytosol)
   Genes: g.239970.CDS.1587 or g.239970.CDS.181

14. Hydrolysis of Glycylleucine, EC 3.4.11.2
   Glycylleucine + Water <=> Glycine + L-leucine  (cytosol)
   Genes: g.239970.CDS.1587 or g.239970.CDS.181

15. Hydrolysis of Glycylphenylalanine, EC 3.4.11.2
   Glycylphenylalanine + Water <=> Glycine + L-phenylalanine  (cytosol)
   Genes: g.239970.CDS.1587 or g.239970.CDS.181

16. Hydrolysis of Prolylglycine, EC 3.4.13.18
   Glycylproline + Water <=> Glycine + L-proline  (cytosol)
   Genes: g.239970.CDS.1587 or g.239970.CDS.181

17. Hydrolysis of Glycyl-L-tyrosine, EC 3.4.11.23
   Glycyl-L-tyrosine + Water <=> Glycine + L-tyrosine  (cytosol)
   Genes: g.239970.CDS.1587 or g.239970.CDS.181

18. Gly-Cys aminopeptidase
   Gly-Cys + Water => L-cysteine + Glycine  (cytosol)
   Genes: g.239970.CDS.1587 or g.239970.CDS.181

Genes: g.239970.CDS.1587, g.239970.CDS.181

Subsystem: Peptide metabolism